Organism: Paraburkholderia xenovorans LB400. Proteins placed by automatic annotation (unreviewed entries).

Other members. Genes: Bxe_A1338 (Q13WC4)

Pathway: L-methionine biosynthesis via salvage pathway (amino-acid biosynthesis) in Paraburkholderia xenovorans LB400.
